Organism: Methyloceanibacter superfactus. Proteins placed by automatic annotation (unreviewed entries).

Sub-pathway: 3-deoxy-D-manno-octulosonate from D-ribulose 5-phosphate
Step 2 of 3: 3-deoxy-8-phosphooctulonate synthase (EC 2.5.1.55). Genes: kdsA (AUC69_02305, A0A1E3VP94)
  D-arabinose 5-phosphate + phosphoenolpyruvate + H2O = 3-deoxy-alpha-D-manno-2-octulosonate-8-phosphate + phosphate [RHEA:14053]

Pathway: 3-deoxy-D-manno-octulosonate biosynthesis (carbohydrate biosynthesis) in Methyloceanibacter superfactus.
